Organism: Eucalyptus grandis
Source: MapMan bin assignment (PLAZA 5.0)

Class XI (9):
- LOC104434828 (myosin-11)
- LOC104438064 (myosin-17)
- LOC104423003 (myosin-17)
- Eucgr.G03419
- LOC104415385 (myosin-9)
- LOC104437936 (myosin-15)
- LOC104456572 (myosin-6)
- Eucgr.B00072
- LOC104414393 (myosin-6)

Class VIII (2):
LOC104450162 LOC104454017

Receptor (3):
LOC104422160, LOC104432519, LOC104453689

Adaptor (3):
LOC104433122 LOC104434147 LOC104457001

Adaptor (6):
LOC104441438, LOC104436180, Eucgr.D01375, Eucgr.C00483, LOC104438816, LOC104437640

MapMan bin: Cytoskeleton organisation > microfilament network > myosin microfilament-based motor protein activities
Identifier: 20.2.4
Parent bin: Cytoskeleton organisation > microfilament network
Child terms with annotated genes: Cytoskeleton organisation > microfilament network > myosin microfilament-based motor protein activities > class XI myosin (9); Cytoskeleton organisation > microfilament network > myosin microfilament-based motor protein activities > class VIII myosin (2); Cytoskeleton organisation > microfilament network > myosin microfilament-based motor protein activities > myosin receptor (MyoB) (3); Cytoskeleton organisation > microfilament network > myosin microfilament-based motor protein activities > myosin adaptor protein (MadA) (3); Cytoskeleton organisation > microfilament network > myosin microfilament-based motor protein activities > myosin adaptor protein (MadB) (6)
